RNA polymerase - Rathayibacter festucae
KEGG pathway rfs03020
Organism: Rathayibacter festucae (Prokaryotes > Bacteria > Actinomycetota > Rathayibacter)
The steps and any description are KEGG's general ones. This genome's genes are matched to them by orthology.
Class: Genetic Information Processing > Transcription

Genes:
- rpoB (C1I64_00670): DNA-directed RNA polymerase subunit beta [K03043; EC 2.7.7.6]
- C1I64_00675: DNA-directed RNA polymerase subunit beta' [K03046; EC 2.7.7.6]
- C1I64_00950: DNA-directed RNA polymerase subunit alpha [K03040; EC 2.7.7.6]
- C1I64_08360: DNA-directed RNA polymerase subunit omega [K03060; EC 2.7.7.6]
